A KEGG organism pathway
Organism: Crocuta crocuta (spotted hyena) (Eukaryotes > Animals > Mammals > Carnivora)
Projected from a reference pathway through KEGG orthologs, so not all of it need apply to this organism.
Only part of this genome's gene assignments is listed here.

[Interactions and regulation (reference wiring, genes placed by orthology)]
ATP inhibits TRPM4 and ABCC8.
Calcium cation activates CAMK2D group (CAMK2D, CAMK2B, CAMK2A, CAMK2G).
144243261 [GNAS] activates ADCY1 group (ADCY1, ADCY2, ADCY3, ADCY4, ADCY5, ADCY6, ADCY7, ADCY8, ADCY9).
ADCY1 group activates 3',5'-Cyclic AMP.
3',5'-Cyclic AMP activates PRKACA/PRKACB and RAPGEF4.
PRKACA/PRKACB activates CREB1 group (CREB1, ATF4, CREB3L3, CREB3, CREB3L4, CREB3L1, CREB3L2, CREB5, ATF6B), CACNA1C group (CACNA1C, CACNA1D, CACNA1F, CACNA1S) and PDX1.
PRKACA/PRKACB inhibits ABCC8.
PDX1 induces expression of INS.
CREB1 group induces expression of INS.
RAPGEF4 activates RIMS2 and RYR2.
RAPGEF4 inhibits ABCC8.
RIMS2 activates RAB3A.
CCK activates CCKAR.
CCKAR activates GNA11/144227671 [GNAQ].
GNA11/144227671 [GNAQ] activates PLCB1 group (PLCB1, PLCB4, PLCB3, PLCB2).
PLCB1 group activates D-myo-Inositol 1,4,5-trisphosphate and Diacylglycerol.
Diacylglycerol activates PRKCA/PRKCB/PRKCG.
Acetylcholine activates CHRM3.
CHRM3 activates GNA11/144227671 [GNAQ].
Fatty acid activates FFAR1.
FFAR1 activates GNA11/144227671 [GNAQ].

[Genes]
FXYD2 (144242466): sodium/potassium-transporting ATPase subunit gamma (FXYD domain-containing ion transport regulator 2) [K01538]
ATP1B2 (144217274): sodium/potassium-transporting ATPase subunit beta [K01540]
ATP1B4 (144225104): sodium/potassium-transporting ATPase subunit beta [K01540]
ATP1B3 (144225499): sodium/potassium-transporting ATPase subunit beta [K01540]
ATP1B1 (144229694): sodium/potassium-transporting ATPase subunit beta [K01540]
PRKCA (144244983): classical protein kinase C alpha type [K02677; EC 2.7.11.13]
CHRM3 (144221427): muscarinic acetylcholine receptor M3 [K04131]
CCKAR (144241908): cholecystokinin A receptor [K04194]
FFAR1 (144239649): free fatty acid receptor 1 [K04325]
PRKACA (144232647): protein kinase A [K04345; EC 2.7.11.11]
PRKACB (144237388): protein kinase A [K04345; EC 2.7.11.11]
RAPGEF4 (144220771): Rap guanine nucleotide exchange factor 4 [K04351]
ATF4 (144226517): cyclic AMP-dependent transcription factor ATF-4 [K04374]
CAMK2D (144224170): calcium/calmodulin-dependent protein kinase (CaM kinase) II [K04515; EC 2.7.11.17]
CAMK2B (144233014): calcium/calmodulin-dependent protein kinase (CaM kinase) II [K04515; EC 2.7.11.17]
CAMK2A (144235462): calcium/calmodulin-dependent protein kinase (CaM kinase) II [K04515; EC 2.7.11.17]
CAMK2G (144243437): calcium/calmodulin-dependent protein kinase (CaM kinase) II [K04515; EC 2.7.11.17]
INS (144223279): insulin [K04526]
STX1A (144242905): syntaxin 1A [K04560]
144243261: neuroendocrine secretory protein 55-like [K04632]
144227671: guanine nucleotide-binding protein G(q) subunit alpha [K04634]
GNA11 (144218920): guanine nucleotide-binding protein subunit alpha-11 [K04635]
CACNA1C (144227550): voltage-dependent calcium channel L type alpha-1C [K04850]
CACNA1D (144219454): voltage-dependent calcium channel L type alpha-1D [K04851]
CACNA1F (144222480): voltage-dependent calcium channel L type alpha-1F [K04853]
CACNA1S (144238329): voltage-dependent calcium channel L type alpha-1S [K04857]
KCNMA1 (144217021): potassium large conductance calcium-activated channel subfamily M alpha member 1 [K04936]
KCNMB1 (144225901): potassium large conductance calcium-activated channel subfamily M beta member 1 [K04937]
KCNMB2 (144236927): potassium large conductance calcium-activated channel subfamily M beta member 2 [K04938]
KCNMB3 (144236924): potassium large conductance calcium-activated channel subfamily M beta member 3 [K04939]
KCNN1 (144242244): potassium intermediate/small conductance calcium-activated channel subfamily N member 1 [K04942]
KCNN3 (144231559): potassium intermediate/small conductance calcium-activated channel subfamily N member 3 [K04944]
RYR2 (144221279): ryanodine receptor 2 [K04962]
TRPM4 (144217643): transient receptor potential cation channel subfamily M member 4 [K04979]
KCNJ11 (144229093): potassium inwardly-rectifying channel subfamily J member 11 [K05004]
ABCC8 (144229149): ATP-binding cassette subfamily C (CFTR/MRP) member 8 [K05032]
CCK (144223698): cholecystokinin [K05226]
GIP (144242106): gastric inhibitory polypeptide [K05258]
GCG (144229025): glucagon [K05259]
ADCYAP1 (144243108): pituitary adenylate cyclase-activating polypeptide [K05262]
PLCB1 (144219189): phosphatidylinositol phospholipase C, beta [K05858; EC 3.1.4.11]
PLCB4 (144219198): phosphatidylinositol phospholipase C, beta [K05858; EC 3.1.4.11]
PLCB3 (144227830): phosphatidylinositol phospholipase C, beta [K05858; EC 3.1.4.11]
PLCB2 (144231817): phosphatidylinositol phospholipase C, beta [K05858; EC 3.1.4.11]
CREB1 (144237512): cyclic AMP-responsive element-binding protein 1 [K05870]
SLC2A1 (144221522): MFS transporter, SP family, solute carrier family 2 (facilitated glucose transporter), member 1 [K07299]
SLC2A2 (144231218): MFS transporter, SP family, solute carrier family 2 (facilitated glucose transporter), member 2 [K07593]
PDX1 (144216124): insulin promoter factor 1 [K07594]
RAB3A (144242203): Ras-related protein Rab-3A [K07882]
ADCY1 (144232996): adenylate cyclase 1 [K08041; EC 4.6.1.1]
ADCY2 (144219446): adenylate cyclase 2 [K08042; EC 4.6.1.1]
ADCY3 (144239861): adenylate cyclase 3 [K08043; EC 4.6.1.1]
ADCY4 (144236771): adenylate cyclase 4 [K08044; EC 4.6.1.1]
ADCY5 (144234334): adenylate cyclase 5 [K08045; EC 4.6.1.1]
ADCY6 (144222713): adenylate cyclase 6 [K08046; EC 4.6.1.1]
ADCY7 (144220895): adenylate cyclase 7 [K08047; EC 4.6.1.1]
ADCY8 (144219891): adenylate cyclase 8 [K08048; EC 4.6.1.1]
ADCY9 (144230301): adenylate cyclase 9 [K08049; EC 4.6.1.1]
CREB5 (144240982): cyclic AMP-responsive element-binding protein 5 [K09047]
CREB3L3 (144216861): cyclic AMP-responsive element-binding protein 3 [K09048]
CREB3 (144225070): cyclic AMP-responsive element-binding protein 3 [K09048]
CREB3L4 (144231608): cyclic AMP-responsive element-binding protein 3 [K09048]
CREB3L1 (144234170): cyclic AMP-responsive element-binding protein 3 [K09048]
CREB3L2 (144245689): cyclic AMP-responsive element-binding protein 3 [K09048]
ATF6B (144229006): cyclic AMP-dependent transcription factor ATF-6 beta [K09049]
GCK (144232984): glucokinase [K12407; EC 2.7.1.2]
VAMP2 (144217195): vesicle-associated membrane protein 2 [K13504]
RIMS2 (144218391): regulating synaptic membrane exocytosis protein 2 [K15297]
SNAP25 (144223048): synaptosomal-associated protein 25 [K18211]
PRKCB (144228651): classical protein kinase C beta type [K19662; EC 2.7.11.13]
PRKCG (144225799): classical protein kinase C gamma type [K19663; EC 2.7.11.13]

Name of this pathway: Insulin secretion - Crocuta crocuta (spotted hyena)
KEGG pathway ccru04911
Class: Organismal Systems > Endocrine system

Pancreatic beta cells are specialised endocrine cells that continuously sense the levels of blood sugar and other fuels and, in response, secrete insulin to maintain normal fuel homeostasis. Glucose-induced insulin secretion and its potentiation constitute the principal mechanism of insulin release. Glucose is transported by the glucose transporter (GLUT) into the pancreatic beta-cell. Metabolism of glucose generates ATP, which inhibits ATP-sensitive K+ channels and causes voltage-dependent Ca2+ influx. Elevation of [Ca2+]i triggers exocytotic release of insulin granules. Insulin secretion is further regulated by several hormones and neurotransmitters. Peptide hormones, such as glucagon-like peptide 1 (GLP-1), increase cAMP levels and thereby potentiate insulin secretion via the combined action of PKA and Epac2. Achetylcholine (ACh), a major parasympathetic neurotransmitter, binds to Gq-coupled receptors and activates phospholipase C- (PLC-), and the stimulatory effects involve activation of protein kinase C (PKC), which stimulates exocytosis. In addition, ACh mobilizes intracellular Ca2+ by activation of IP3 receptors.
